Organism: Pleomassaria siparia CBS 279.74. Proteins placed by automatic annotation (unreviewed entries).

Sub-pathway: lanosterol from farnesyl diphosphate
Step 1 of 3: squalene synthase (EC 2.5.1.21). Genes: K504DRAFT_460805 (A0A6G1JX05)
  2 (2E,6E)-farnesyl diphosphate + NADPH + H(+) = squalene + 2 diphosphate + NADP(+) [RHEA:32295]
  2 (2E,6E)-farnesyl diphosphate + NADH + H(+) = squalene + 2 diphosphate + NAD(+) [RHEA:32299]
Step 2 of 3: squalene monooxygenase (EC 1.14.14.17). Genes: K504DRAFT_365403 (A0A6G1KNY4)
  squalene + reduced [NADPH--hemoprotein reductase] + O2 = (S)-2,3-epoxysqualene + oxidized [NADPH--hemoprotein reductase] + H2O + H(+) [RHEA:25282]

Pathway: lanosterol biosynthesis (terpene metabolism) in Pleomassaria siparia CBS 279.74.
